Teichoic acid biosynthesis - Pseudodesulfovibrio cashew
KEGG pathway psel00552
Organism: Pseudodesulfovibrio cashew (Prokaryotes > Bacteria > Thermodesulfobacteriota > Pseudodesulfovibrio)
Genes are placed on KEGG's reference pathway by orthology. The organism may not use every step.
Class: Metabolism > Glycan biosynthesis and metabolism

[Reactions]
di-trans,poly-cis-Undecaprenyl diphosphate => di-trans,poly-cis-Undecaprenyl phosphate. di-trans,poly-cis-Undecaprenyl diphosphate + H2O <=> di-trans,poly-cis-Undecaprenyl phosphate + Orthophosphate (R05627, EC 3.6.1.27). Catalysed by undecaprenyl-diphosphatase: GM415_14165.
